Selenocompound metabolism in Cronobacter turicensis (strain DSM 18703 / LMG 23827 / z3032)
Subsystem of Path2Models BMID000000141663, a genome-scale metabolic model of Cronobacter turicensis (strain DSM 18703 / LMG 23827 / z3032). It holds 14 reactions and 21 genes.
The model assigns no subsystems; reactions are grouped by the KEGG pathway of their KEGG reaction, so a group may be only a fragment of its pathway. Arrows are two-way because the pipeline did not curate directions.

1. Hydrogen selenide:NADP+ oxidoreductase, EC 1.8.1.2, 1.8.1.9
   2 H(+) + 3 H2O + 3 NADP(+) + hydrogen selenide <-> 5 H(+) + selenous acid + 3 NADPH  (intracellular)
   Genes: CTU_14990

2. selenite:reduced acceptor oxidoreductase, EC 1.97.1.9
   selenic acid + AH2 <-> selenous acid + H2O + an oxidized electron acceptor  (intracellular)
   Genes: CTU_22090

3. R09367
   H(+) + selenous acid + 4 glutathione <-> glutathione disulfide(2-) + 3 H2O + selenodiglutathione(2-)  (intracellular)

4. L-selenocysteine selenide-lyase (L-alanine-forming), EC 4.4.1.16
   H(+) + L-alanine zwitterion + an oxidized electron acceptor + hydrogen selenide <-> AH2 + L-selenocysteine zwitterion  (intracellular)
   Genes: CTU_18750

5. O-phosphorylhomoserine:selenocysteine Se-(3-amino-3-carboxypropyl)transferase, EC 2.5.1.-, 2.5.1.48
   H(+) + O-phosphonato-L-homoserine(2-) + L-selenocysteine zwitterion <-> H(+) + L-selenocystathionine + phosphate  (intracellular)
   Genes: CTU_01800

6. O4-succinyl-L-homoserine:L-selenocysteine Se-(3-amino-3-carboxypropyl)transferase, EC 2.5.1.48
   H(+) + L-selenocystathionine + succinate(2-) <-> L-selenocysteine zwitterion + O-succinyl-L-homoserinate(1-)  (intracellular)
   Genes: CTU_01800

7. Selenocystathionine L-homocysteine-lyase (deaminating), EC 4.4.1.8
   2 H(+) + NH4(+) + pyruvate + selenohomocysteine <-> 2 H(+) + L-selenocystathionine + H2O  (intracellular)
   Genes: CTU_20140 or CTU_25600 or CTU_35990 or MetaCyc_GI0P_3691_MONOMER

8. ATP:selenide, water phosphotransferase, EC 2.7.9.3
   H2O + ATP + hydrogen selenide <-> H(+) + selenophosphate + AMP + phosphate  (intracellular)
   Genes: CTU_18100 or MetaCyc_GI0P_1866_MONOMER

9. selenophosphate:L-seryl-tRNASec selenium transferase, EC 2.9.1.1
   H(+) + phosphate + L-selenocysteinyl-tRNA(Sec) <-> selenophosphate + L-seryl-tRNA(Sec)  (intracellular)
   Genes: CTU_01310 or MetaCyc_GI0P_132_MONOMER

10. ATP:selenate adenylyltransferase, EC 2.7.7.4
   2 H(+) + selenic acid + ATP <-> 2 H(+) + diphosphate(3-) + adenosine 5'-phosphoselenate  (intracellular)
   Genes: CTU_33240 or CTU_33250 or MetaCyc_GI0P_3411_MONOMER or MetaCyc_GI0P_3412_MONOMER

11. Selenomethionine:tRNAMet ligase (AMP-forming), EC 6.1.1.10
   diphosphate(3-) + AMP + Sem-tRNA(Met) <-> L-selenomethionine + ATP + tRNA(Met)  (intracellular)
   Genes: CTU_27940

12. 5-methyltetrahydropteroyltri-L-glutamate:L-selenohomocysteine Se-methyltransferase, EC 2.1.1.13, 2.1.1.14
   5 H(+) + L-selenomethionine + tetrahydropteroyltri-L-glutamate(4-) <-> 5 H(+) + selenohomocysteine + 5-methyltetrahydropteroyltri-L-glutamate(4-)  (intracellular)
   Genes: CTU_02600 or CTU_21880 or CTU_38000 or MetaCyc_GI0P_272_MONOMER

13. Se-methyl-L-selenocysteine methaneselenol-lyase (deaminating; pyruvate-forming), EC 4.4.1.16
   H2O + Se-methyl-L-selenocysteine zwitterion <-> NH4(+) + pyruvate + methylselenol  (intracellular)
   Genes: CTU_18750

14. methaneselenol:NADP+ oxidoreductase, EC 1.8.1.9
   2 H2O + 2 NADP(+) + methylselenol <-> 2 H(+) + Methylselenic acid + 2 NADPH  (intracellular)
   Genes: CTU_14990

Genes: CTU_14990, CTU_18100, MetaCyc_GI0P_1866_MONOMER, CTU_27940, CTU_22090, CTU_01800, CTU_18750, CTU_33240, CTU_33250, MetaCyc_GI0P_3411_MONOMER, MetaCyc_GI0P_3412_MONOMER, CTU_01310, MetaCyc_GI0P_132_MONOMER, CTU_20140, CTU_25600, CTU_35990, MetaCyc_GI0P_3691_MONOMER, CTU_02600, CTU_21880, CTU_38000, MetaCyc_GI0P_272_MONOMER